One subsystem of AGORA2 Lactobacillus florum 2F, a genome-scale metabolic model of Lactobacillus florum 2F, version 2.01: 6 reactions and 1 gene.
Reactions are grouped by the subsystem they have in other AGORA2 strains.

1. geranylgeranyltransferase, EC 2.5.1.32
   2 2-trans,6-trans,10-trans-geranylgeranyl diphosphate(3-) <-> Prephytoene diphosphate + Diphosphate  (cytoplasm)
   Genes: B807_RS04475
   MetaNetX MNXR71200

2. geranylgeranyltransferase, EC 2.5.1.32
   Prephytoene diphosphate <-> Phytoene + Diphosphate  (cytoplasm)
   Genes: B807_RS04475
   MetaNetX MNXR8603

3. geranylgeranyltransferase, EC 2.5.1.32
   Prephytoene diphosphate <-> 15-cis-Phytoene + Diphosphate  (cytoplasm)
   Genes: B807_RS04475
   MetaNetX MNXR15602

4. Hexaprenyl-pyrophosphate-synthase, EC 2.5.1.83
   Farnesyl diphosphate + 3 Isopentenyl diphosphate -> all-trans-Hexaprenyl diphosphate + 3 Diphosphate  (cytoplasm)
   MetaNetX MNXR57406

5. trans-hexaprenyltranstransferase, EC 2.5.1.30
   all-trans-Hexaprenyl diphosphate + Isopentenyl diphosphate -> all-trans-Heptaprenyl diphosphate + Diphosphate  (cytoplasm)
   MetaNetX MNXR69238

6. all-trans-Heptaprenyltransferase, EC 2.5.1.90
   all-trans-Heptaprenyl diphosphate + Isopentenyl diphosphate -> all-trans-Octaprenyl diphosphate + Diphosphate  (cytoplasm)
   MetaNetX MNXR74518

Subsystem: Terpenoid backbone biosynthesis